4-amino-2-methyl-5-diphosphomethylpyrimidine biosynthesis

Organism: Camptotheca acuminata
Source: CacuminataCyc enzyme list, placed on PMN pathways by enzyme name (computationally predicted pathway/genome database)

Identifier: PWY-6890
Synonyms: HMP-PP biosynthesis
Pathway class: 4-amino-2-methyl-5-diphosphomethylpyrimidine biosynthesis
Part of: superpathway of thiamine diphosphate biosynthesis III (eukaryotes)
Linked pathways: 5-amino-1-(5-phospho-β-D-ribosyl)imidazole -> 5-Aminoimidazole Ribonucleotide Biosynthesis; 4-amino-2-methyl-5-(diphosphooxymethyl)pyrimidine -> thiamine diphosphate biosynthesis I (E. coli); 5-amino-1-(5-phospho-β-D-ribosyl)imidazole -> 5-aminoimidazole ribonucleotide biosynthesis I -> 5-aminoimidazole ribonucleotide biosynthesis II; 4-amino-2-methyl-5-(diphosphooxymethyl)pyrimidine -> thiamine diphosphate biosynthesis I (E. coli)
Evidence in the reference record: experimental

Summary (from the reference record of this pathway):
General Background Thiamin diphosphate, also known as vitamin B1, is known to play a fundamental role in energy metabolism. It is an essential cofactor for a variety of enzymes such as transketolase, pyruvate dehydrogenase, pyruvate decarboxylase, and α-ketoglutarate dehydrogenase [PMID 15326535]. Its discovery followed from the original early research on the anti-beriberi factor found in rice bran. Beriberi, a neurological disease, was particularly prevalent in Asia, where the refining of rice resulted in the removal of the thiamin-containing husk. Thiamin is synthesized de novo by microorganisms, plants and some lower eukaryotes (e.g. Plasmodium), but not by higher eukaryotes, which must obtain it through their diet. Thiamin biosynthesis is composed of the separate formation of the pyrimidine and thiazole moieties, which are subsequently coupled to form thiamine phosphate (see for example thiamine diphosphate biosynthesis II (Bacillus)). About This Pathway This pathway describes the synthesis of the pyrimidine moiety of thiamin. Starting with 5-amino-1-(5-phospho-β-D-ribosyl)imidazole, an intermdiate in purine biosynthesis, two enzymatic steps, catalyzed by ThiC and ThiD, produce 4-amino-2-methyl-5-(diphosphomethyl)pyrimidine. The first reaction is one of the most complicated rearrangement reactions known. The ThiC enzyme belongs to the radical SAM family, all members of which utilize S-adenosyl-L-methionine (SAM) to generate an 5'-deoxyadenosyl radical that in turn serves as an oxidant for a wide variety of enzymatic reactions [PMID 18953358]. The first stage of catalysis is the reduction of SAM to produce L-methionine and a 5-deoxyadenosyl radical, which is generated at the active site. The radical reacts directly with the substrate to catalyze a complex rearrangement reaction that includes two iterative hydrogen atom abstractions (which necessitates the regeneration of the radical following the first abstraction). C1' and C3' of the substrate, which are not inorporated into the product, are converted to formate and carbon monoxide, respectively [PMID 20886485]. The second enzyme, ThiD, is a simple kinase. It is a bifunctional enzyme, and can also phosphorylate 4-amino-2-methyl-5-pyrimidinemethanol, as a part of a thiamin salvage pathway (see thiamine salvage II) [PMID 14973012].

Reactions in order:
1. S-adenosyl-L-methionine + 5-amino-1-(5-phospho-β-D-ribosyl)imidazole => 4-amino-2-methyl-5-(phosphooxymethyl)pyrimidine + 5'-deoxyadenosine + L-methionine + formate + carbon monoxide + 3 H+ (EC 4.1.99.17; PYRIMSYN1-RXN)
   enzyme: phosphomethylpyrimidine synthase, encoded by CACGENE23659, CACGENE04442
2. 4-amino-2-methyl-5-(phosphooxymethyl)pyrimidine + ATP => 4-amino-2-methyl-5-(diphosphooxymethyl)pyrimidine + ADP (EC 2.7.4.7; PYRIMSYN3-RXN)
   enzyme: phosphomethylpyrimidine kinase, encoded by CACGENE00824

Genes (3): CACGENE23659, CACGENE04442, CACGENE00824
